Organism: Nothoprocta ornata. Proteins placed by automatic annotation (unreviewed entries).

Sub-pathway: L-methionine from L-homocysteine (MetH route)
Step 1 of 1: methionine synthase (EC 2.1.1.13). Genes: Mtr_1 (NOTORN_R14170, A0A7K7BCK2)
  (6S)-5-methyl-5,6,7,8-tetrahydrofolate + L-homocysteine = (6S)-5,6,7,8-tetrahydrofolate + L-methionine [RHEA:11172]

Not placed at a step:
Other members. Genes: Bhmt (NOTORN_R12424, A0A7K7B236)

Pathway: L-methionine biosynthesis via de novo pathway (amino-acid biosynthesis) in Nothoprocta ornata.
